# Ubr5
Organism: Mus musculus (translated from human by orthology)
Identifier: A0A2I3BQS6

Regulation collected from pathway and interaction resources:
1. Ube2d2 (Ubiquitin-conjugating enzyme E2 D2) activates Ubr5 [BioGRID, HINT, SIGNOR; PMID 35980206, 37855385, 11714696, 19287380, 21127351, 23027739, 26949039, 29643511, 33208877]
2. Rps6ka1 acts on Ubr5 [PhosphoSite; PMID 21924388, 28559278]
3. Ube2d3 activates Ubr5 [HINT, SIGNOR; PMID 11714696, 32029551]
4. Atm (Serine-protein kinase ATM) acts on Ubr5 [PhosphoSite, SPIKE, iPTMnet; PMID 17525332]
5. Mapk1 (Mitogen-activated protein kinase 1) activates Ubr5 [HPRD, PhosphoPoint, Wang; PMID 12594221]
6. Tcea1 (Transcription elongation factor A protein 1) activates Ubr5 [SIGNOR; PMID 21127351]
7. Ar (Androgen receptor) regulates transcription of Ubr5 [HTRIdb; PMID 20610535]
8. Foxp3 (Forkhead box protein P3) regulates transcription of Ubr5 [HTRIdb; PMID 20554955]
9. Yy1 (Transcriptional repressor protein YY1) induces transcription of Ubr5 [ORegAnno, DoRothEA confidence D; PMID 22951020]
10. Binding partners, no direction known: Cib1 [HPRD, Lit-BM-17; PMID 12011095]; Kpna1 [HPRD, Lit-BM-17; PMID 12011095]; Smad2 [HPRD, SPIKE; PMID 15231748]; Ubc [HINT, Lit-BM-17; PMID 12938929, 17897937, 28190767]